Glycerophospholipid metabolism in Polymorphospora rubra

Class: Membrane lipid metabolism. Proteins placed by automatic annotation (unreviewed entries).

Member: glycerol-3-phosphate dehydrogenase [NAD(P)(+)] (EC 1.1.1.94); glycerol-3-phosphate dehydrogenase (NAD(+)) (EC 1.1.1.8). Genes: gpsA (Prubr_39500, A0A810N3Z7)
  sn-glycerol 3-phosphate + NAD(+) = dihydroxyacetone phosphate + NADH + H(+) [RHEA:11092]
  sn-glycerol 3-phosphate + NADP(+) = dihydroxyacetone phosphate + NADPH + H(+) [RHEA:11096]
